Protein biosynthesis > organelle machinery > plastidial ribosome > large ribosomal subunit proteome > component psPSRP6
Chara braunii, MapMan bin assignment (PLAZA 5.0)

Identifier: 17.7.2.1.33
Parent bin: Protein biosynthesis > organelle machinery > plastidial ribosome > large ribosomal subunit proteome

Genes assigned to this bin (1):
- CBR_g48804
